Organism: Thermococcus indicus. Proteins placed by automatic annotation (unreviewed entries).

Sub-pathway: L-threonine from L-aspartate
Step 4 of 5: homoserine kinase (EC 2.7.1.39). Genes: thrB (FH039_03405, A0A4Y5SIZ8)
  L-homoserine + ATP = O-phospho-L-homoserine + ADP + H(+) [RHEA:13985]

Not placed at a step:
Other members. Genes: FH039_02655 (A0A4Y5SMY4)

Pathway: L-threonine biosynthesis (amino-acid biosynthesis) in Thermococcus indicus.
